Organism: Rattus norvegicus

Receptors in cell-cell communication lists:
- Adgra2: listed by ConnectomeDB2025; inferred from the human pair; PMID 30477585

Ligand: Sdc1
Protein name: Syndecan-1